# Photosynthesis > photophosphorylation > chlororespiration > NADH dehydrogenase-like (NDH) complex > lumen subcomplex L > component PnsL2/PQL1

Organism: Ceratophyllum demersum
Source: MapMan bin assignment (PLAZA 5.0)

Genes assigned to this bin (1):
- CDE07G1248

Identifier: 1.1.8.1.4.2
Parent bin: Photosynthesis > photophosphorylation > chlororespiration > NADH dehydrogenase-like (NDH) complex > lumen subcomplex L
